EMBL GEMs Mycoplasma mycoides subsp mycoides SC str PG1: Pentose phosphate pathway
Organism: Mycoplasma mycoides subsp mycoides SC str PG1
7 reactions and 7 genes.
The model file names no subsystems; reactions are grouped by the subsystem or pathway that their identifiers have in BiGG, VMH, KEGG or MetaCyc, so a group may be only a fragment of its pathway.

1. Glucose 6 phosphate isomerase (G6PI), EC 5.3.1.9
   D-Glucose 6-phosphate <-> Beta D glucose 6 phosphate  (cytosol)
   Genes: NP_975491.1

2. Ribose-5-phosphate isomerase (RPI), EC 5.3.1.6
   Alpha-D-Ribose 5-phosphate <-> D-Ribulose 5-phosphate  (cytosol)
   Genes: NP_975864.1

3. Ribulose 5-phosphate 3-epimerase (RPE), EC 5.1.3.1
   D-Ribulose 5-phosphate <-> D-Xylulose 5-phosphate  (cytosol)
   Genes: NP_975304.1 or NP_975387.1

4. Transketolase (TKT1), EC 2.2.1.1
   Alpha-D-Ribose 5-phosphate + D-Xylulose 5-phosphate <-> Glyceraldehyde 3-phosphate + Sedoheptulose 7-phosphate  (cytosol)
   Genes: NP_975365.1

5. Transketolase (TKT2), EC 2.2.1.1
   D-Erythrose 4-phosphate + D-Xylulose 5-phosphate <-> D-Fructose 6-phosphate + Glyceraldehyde 3-phosphate  (cytosol)
   Genes: NP_975365.1

6. Phosphofructokinase (s7p) (PFK_3), EC 2.7.1.11
   ATP + Sedoheptulose 7-phosphate -> ADP + H+ + Sedoheptulose 1,7-bisphosphate  (cytosol)
   Genes: NP_975259.1

7. Sedoheptulose 1,7-bisphosphate D-glyceraldehyde-3-phosphate-lyase (FBA3), EC 4.1.2.13
   Sedoheptulose 1,7-bisphosphate <-> Dihydroxyacetone phosphate + D-Erythrose 4-phosphate  (cytosol)
   Genes: NP_975623.1